DUMP biosynthesis in Bradyrhizobium jicamae

Class: Pyrimidine metabolism. Proteins placed by automatic annotation (unreviewed entries).

Sub-pathway: dUMP from dCTP (dUTP route)
Step 2 of 2: dUTP diphosphatase (EC 3.6.1.23). Genes: dut (CQ12_24125, A0A0R3L7M8)
  dUTP + H2O = dUMP + diphosphate + H(+) [RHEA:10248]
